L-lysine degradation via saccharopine pathway in Pogonomyrmex barbatus

Class: Amino-acid degradation. Proteins placed by automatic annotation (unreviewed entries).

Other members. Genes: LOC105429054 (A0A6I9WG79), LOC105430393 (A0A6I9WRI1)
